Thiamine metabolism in Corynebacterium wankanglinii
Subsystem of 2735136.5 (emmamglass/ProbioticsAndWomensHealth), a genome-scale metabolic model of Corynebacterium wankanglinii. It holds 8 reactions and 8 genes.
The model file names no subsystems; reactions are grouped by the subsystem or pathway that their identifiers have in BiGG, VMH, KEGG or MetaCyc, so a group may be only a fragment of its pathway.
Identifiers like cuv:CUREI_06935 are KEGG genes, often of other species, which seem to stand in for this genome's matching genes.

1. 1-Deoxy-D-Xylulose-5-Phosphate Synthase, EC 2.2.1.7
   Pyruvate + H+ + Glyceraldehyde3-phosphate -> CO2 + 1-deoxy-D-xylulose5-phosphate  (cytosol)
   Genes: cuv:CUREI_06935

2. Hydroxymethylpyrimidine Kinase (Phosphorylating), EC 2.7.1.49
   Toxopyrimidine + ATP <-> ADP + H+ + 4-Amino-5-phosphomethyl-2-methylpyrimidine  (cytosol)
   Genes: cuv:CUREI_01635

3. Hydroxymethylpyrimidine Phosphokinase, EC 2.7.4.7
   4-Amino-5-phosphomethyl-2-methylpyrimidine + ATP <-> ADP + 4-Amino-2-methyl-5-diphosphomethylpyrimidine  (cytosol)
   Genes: cuv:CUREI_01635

4. Tmp-Ppase, EC 2.5.1.3
   4-Methyl-5--2-phosphoethyl-thiazole + 4-Amino-2-methyl-5-diphosphomethylpyrimidine + H+ <-> PPi + Thiamine phosphate  (cytosol)
   Genes: cuv:CUREI_02710

5. Rxnqt-4191.D, EC 3.1.3.-, 3.1.3.100, 3.1.3.2
   Thiamine phosphate + H2O -> Thiamin + Phosphate + H+  (cytosol)
   Genes: cgv:CGLAU_00795 or cuv:CUREI_02480 or psuu:Psuf_007680

6. Thiamin Diphosphate Phosphohydrolase, EC 3.6.1.15
   H2O + TPP <-> Phosphate + H+ + Thiamine phosphate  (cytosol)
   Genes: cuv:CUREI_02480 or psuu:Psuf_007680

7. ATP:thiamin-phosphate phosphotransferase, EC 2.7.4.16
   ATP + Thiamine phosphate -> ADP + TPP  (cytosol)
   Genes: cuv:CUREI_05510

8. glycine oxidase, EC 1.4.3.19
   Glycine -> Iminoglycine + 2 H+  (cytosol)
   Genes: cuv:CUREI_02705